CDP-diacylglycerol biosynthesis in Aegotheles bennettii

Class: Phospholipid metabolism. Proteins placed by automatic annotation (unreviewed entries).

Sub-pathway: CDP-diacylglycerol from sn-glycerol 3-phosphate
Step 3 of 3: phosphatidate cytidylyltransferase (EC 2.7.7.41). Genes: Cds1 (AEGBEN_R08115, A0A7K6U2R6)
  a 1,2-diacyl-sn-glycero-3-phosphate + CTP + H(+) = a CDP-1,2-diacyl-sn-glycerol + diphosphate [RHEA:16229]
  1,2-di-(5Z,8Z,11Z,14Z)-eicosatetraenoyl-sn-glycero-3-phosphate + CTP + H(+) = 1,2-di-(5Z,8Z,11Z,14Z-eicosatetraenoyl)-sn-glycero-3-cytidine-5'-diphosphate + diphosphate [RHEA:45656]
  1-octadecanoyl-2-(5Z,8Z,11Z,14Z-eicosatetraenoyl)-sn-glycero-3-phosphate + CTP + H(+) = 1-octadecanoyl-2-(5Z,8Z,11Z,14Z-eicosatetraenoyl)-sn-glycero-3-cytidine-5'-diphosphate + diphosphate [RHEA:45648]
  1,2-di-(9Z,12Z-octadecadienoyl)-sn-glycero-3-phosphate + CTP + H(+) = 1,2-di-(9Z,12Z-octadecadienoyl)-sn-glycero-3-cytidine-5'-diphosphate + diphosphate [RHEA:45672]
  1-octadecanoyl-2-(9Z,12Z-octadecadienoyl)-sn-glycero-3-phosphate + CTP + H(+) = 1-octadecanoyl-2-(9Z,12Z-octadecadienoyl)-sn-glycero-3-cytidine-5'-diphosphate + diphosphate [RHEA:45660]
  1-octadecanoyl-2-(4Z,7Z,10Z,13Z,16Z,19Z-docosahexaenoyl)-sn-glycero-3-phosphate + CTP + H(+) = 1-octadecanoyl-2-(4Z,7Z,10Z,13Z,16Z,19Z-docosahexaenoyl)-sn-glycero-3-cytidine-5'-diphosphate + diphosphate [RHEA:45668]
  1,2-di-(9Z-octadecenoyl)-sn-glycero-3-phosphate + CTP + H(+) = 1,2-di-(9Z-octadecenoyl)-sn-glycero-3-cytidine-5'-diphosphate + diphosphate [RHEA:45676]
  1-hexadecanoyl-2-(5Z,8Z,11Z,14Z-eicosatetraenoyl)-sn-glycero-3-phosphate + CTP + H(+) = 1-hexadecanoyl-2-(5Z,8Z,11Z,14Z-eicosatetraenoyl)-sn-glycero-3-cytidine-5'-diphosphate + diphosphate [RHEA:45652]
  1-octadecanoyl-2-(9Z-octadecenoyl)-sn-glycero-3-phosphate + CTP + H(+) = 1-octadecanoyl-2-(9Z-octadecenoyl)-sn-glycero-3-cytidine-5'-diphosphate + diphosphate [RHEA:45664]
Step 3 of 3: phosphatidate cytidylyltransferase (EC 2.7.7.41). Genes: Cds2 (AEGBEN_R02555, A0A7K6TN12)
  a 1,2-diacyl-sn-glycero-3-phosphate + CTP + H(+) = a CDP-1,2-diacyl-sn-glycerol + diphosphate [RHEA:16229]
  1-octadecanoyl-2-(4Z,7Z,10Z,13Z,16Z,19Z-docosahexaenoyl)-sn-glycero-3-phosphate + CTP + H(+) = 1-octadecanoyl-2-(4Z,7Z,10Z,13Z,16Z,19Z-docosahexaenoyl)-sn-glycero-3-cytidine-5'-diphosphate + diphosphate [RHEA:45668]
  1,2-di-(5Z,8Z,11Z,14Z)-eicosatetraenoyl-sn-glycero-3-phosphate + CTP + H(+) = 1,2-di-(5Z,8Z,11Z,14Z-eicosatetraenoyl)-sn-glycero-3-cytidine-5'-diphosphate + diphosphate [RHEA:45656]
  1,2-di-(9Z-octadecenoyl)-sn-glycero-3-phosphate + CTP + H(+) = 1,2-di-(9Z-octadecenoyl)-sn-glycero-3-cytidine-5'-diphosphate + diphosphate [RHEA:45676]
  1-hexadecanoyl-2-(5Z,8Z,11Z,14Z-eicosatetraenoyl)-sn-glycero-3-phosphate + CTP + H(+) = 1-hexadecanoyl-2-(5Z,8Z,11Z,14Z-eicosatetraenoyl)-sn-glycero-3-cytidine-5'-diphosphate + diphosphate [RHEA:45652]
  1-octadecanoyl-2-(9Z-octadecenoyl)-sn-glycero-3-phosphate + CTP + H(+) = 1-octadecanoyl-2-(9Z-octadecenoyl)-sn-glycero-3-cytidine-5'-diphosphate + diphosphate [RHEA:45664]
  1-octadecanoyl-2-(9Z,12Z-octadecadienoyl)-sn-glycero-3-phosphate + CTP + H(+) = 1-octadecanoyl-2-(9Z,12Z-octadecadienoyl)-sn-glycero-3-cytidine-5'-diphosphate + diphosphate [RHEA:45660]
  1,2-di-(9Z,12Z-octadecadienoyl)-sn-glycero-3-phosphate + CTP + H(+) = 1,2-di-(9Z,12Z-octadecadienoyl)-sn-glycero-3-cytidine-5'-diphosphate + diphosphate [RHEA:45672]
  1-octadecanoyl-2-(5Z,8Z,11Z,14Z-eicosatetraenoyl)-sn-glycero-3-phosphate + CTP + H(+) = 1-octadecanoyl-2-(5Z,8Z,11Z,14Z-eicosatetraenoyl)-sn-glycero-3-cytidine-5'-diphosphate + diphosphate [RHEA:45648]

Not placed at a step:
Other members. Genes: Tamm41 (AEGBEN_R04302, A0A7K6U741)
